Protein biosynthesis > translation initiation > mRNA loading > mRNA unwinding factor (eIF4A)
Fragaria vesca, MapMan bin assignment (PLAZA 5.0)

Identifier: 17.4.2.1
Parent bin: Protein biosynthesis > translation initiation > mRNA loading

Genes assigned to this bin (3):
- FvH4_1g07920
- FvH4_2g31520
- FvH4_6g34120
